Reactions with no subsystem in Brachyspira hyodysenteriae ATCC 27164 B 78
Subsystem of EMBL GEMs Brachyspira hyodysenteriae ATCC 27164 B 78, a genome-scale metabolic model of Brachyspira hyodysenteriae ATCC 27164 B 78. It holds 15 reactions and 12 genes.

1. Alcohol dehydrogenase (ethanol, NADP) (ALCD2yi), EC 1.1.1.71
   Acetaldehyde + H+ + Nicotinamide adenine dinucleotide phosphate - reduced → Ethanol + Nicotinamide adenine dinucleotide phosphate  (cytosol)
   Genes: BHYOB78_RS00360 [WP_012671365_1]

2. Alcohol dehydrogenase (butanol) NADP depnedent (ALCD4y), EC 1.1.1, 1.1.1.-, 1.1.1.1
   Nicotinamide adenine dinucleotide phosphate + Butanol → Butanal + H+ + Nicotinamide adenine dinucleotide phosphate - reduced  (cytosol)
   Genes: BHYOB78_RS13170 [WP_012671273_1]

3. Arsenate reductase (thioredoxin) (ASR2), EC 1.20.4.4
   Arsenate + Reduced thioredoxin → Arsenite + H2O + Oxidized thioredoxin  (cytosol)

4. Cysteine transaminase irreversible (CYSTAi), EC 2.6.1.3
   L-Glutamate + Mercaptopyruvate → 2-Oxoglutarate + L-Cysteine  (cytosol)
   Genes: BHYOB78_RS11250 [WP_020064633_1]

5. Cysteine lyase (nadph) (CYSLY3)
   L-Cysteine + H+ + Nicotinamide adenine dinucleotide phosphate - reduced → L-Alanine + Hydrogen sulfide + Nicotinamide adenine dinucleotide phosphate  (cytosol)
   Genes: BHYOB78_RS03310 [WP_020064204_1]

6. Biomass reaction (Growth)
   0.000215957 10-Formyltetrahydrofolate + 0.497466 L-Alanine + 0.000215957 S-Adenosyl-L-methionine + 0.286451 L-Arginine + 0.233442 L-Asparagine + 0.233442 L-Aspartate + 52.4155 ATP + 0.00504062 Calcium + 0.00504062 Chloride + 0.000557809 Coenzyme A + 9.68419e-05 Co2+ + 0.129292 CTP + 0.000686609 Cu2+ + 0.0886878 L-Cysteine + 0.0253397 DATP + 0.0261638 DCTP + 0.0261638 DGTP + 0.0253397 DTTP + 0.000215957 Flavin adenine dinucleotide oxidized + 0.00650293 Fe2+ + 0.00756142 Fe3+ + 0.254849 L-Glutamine + 0.254849 L-Glutamate + 0.59329 Glycine + 0.208303 GTP + 47.0666 H2O + 0.0917461 L-Histidine + 0.281354 L-Isoleucine + 0.189029 Potassium + 0.436303 L-Leucine + 0.332324 L-Lysine + 0.148832 L-Methionine + 0.00840103 Magnesium + 0.000215957 5,10-Methylenetetrahydrofolate + 0.000669178 Mn2+ + 9.68419e-05 Menaquinol 8 + 0.00177318 Nicotinamide adenine dinucleotide + 0.000432883 Nicotinamide adenine dinucleotide phosphate + 0.179414 L-Phenylalanine + 0.214074 L-Proline + 0.000215957 Pyridoxal 5'-phosphate + 0.000215957 Riboflavin + 0.208977 L-Serine + 0.004201 Sulfate + 0.000215957 5,6,7,8-Tetrahydrofolate + 0.000215957 Thiamine diphosphate + 0.245675 L-Threonine + 0.0550478 L-Tryptophan + 0.133541 L-Tyrosine + 0.0968419 Undecaprenyl-diphospho-N-acetylmuramoyl-(N-acetylglucosamine)-L-ala-D-glu-meso-2,6-diaminopimeloyl-D-ala-D-ala + 0.139553 UTP + 0.409798 L-Valine + 0.000330231 Zinc → 52.2462 ADP + 52.2462 H+ + 52.242 Phosphate + 0.749462 Diphosphate  (cytosol)

7. SCYSSL (SCYSSL_1)
   2 Reduced glutathione + S-Sulfo-L-cysteine ⇌ L-Cysteine + Oxidized glutathione + H+ + Sulfite  (cytosol)

8. 3 hydroxyacyl CoA dehydratase  3 hydroxydodecanoyl CoA (ECOAH5_2)
   (S)-3-Hydroxydodecanoyl-CoA ⇌ H2O + Trans Dodec 2 enoyl CoA  (cytosol)
   Genes: BHYOB78_RS04755 [WP_012669667_1]

9. Ferredoxin : nadp reductase (FRNDPR2r_1)
   H+ + Nicotinamide adenine dinucleotide - reduced + 2 Nicotinamide adenine dinucleotide phosphate + Ferredoxin (reduced form 4:2) → Nicotinamide adenine dinucleotide + 2 Nicotinamide adenine dinucleotide phosphate - reduced + Ferredoxin (oxidized form 4:2)  (cytosol)
   Genes: gltA [WP_020064489_1]

10. Glutathione peroxidase (GTHPe_1)
   Oxidized glutathione + 2 H2O ⇌ 2 Reduced glutathione + Hydrogen peroxide  (extracellular space)
   Genes: BHYOB78_RS09345 [WP_080513319_1]

11. 3 hydroxyacyl CoA dehydrogenase  acetoacetyl CoA (HACD1_2)
   Acetoacetyl-CoA + H+ + Nicotinamide adenine dinucleotide - reduced ⇌ Nicotinamide adenine dinucleotide + S 3 Hydroxybutyryl CoA  (cytosol)
   Genes: BHYOB78_RS04760 [WP_012669668_1]

12. 3 hydroxyacyl CoA dehydratase  3 hydroxybutanoyl CoA (ECOAH1_2)
   S 3 Hydroxybutyryl CoA ⇌ Crotonoyl-CoA + H2O  (cytosol)
   Genes: BHYOB78_RS04755 [WP_012669667_1]

13. Acetohydroxy acid isomeroreductase (KARA1i), EC 1.1.1.86
   (S)-2-Acetolactate + H+ + Nicotinamide adenine dinucleotide phosphate - reduced → (R)-2,3-Dihydroxy-3-methylbutanoate + Nicotinamide adenine dinucleotide phosphate  (cytosol)
   Genes: ilvC [WP_012670577_1]

14. NADH oxidase (NOX), EC 1.6.3.3
   H+ + Nicotinamide adenine dinucleotide - reduced + O2 → Hydrogen peroxide + Nicotinamide adenine dinucleotide  (cytosol)
   Genes: BHYOB78_RS00830 [WP_020064587_1] and BHYOB78_RS00825 [WP_020064588_1]

15. Phosphoglycerate kinase (PGK_1)
   3-Phospho-D-glyceroyl phosphate + ADP ⇌ 3-Phospho-D-glycerate + ATP  (cytosol)
   Genes: BHYOB78_RS12730 [WP_028331350_1]

Genes: BHYOB78_RS00360, BHYOB78_RS13170, BHYOB78_RS03310, BHYOB78_RS11250, BHYOB78_RS04755, gltA, BHYOB78_RS09345, BHYOB78_RS04760, ilvC, BHYOB78_RS00830, BHYOB78_RS00825, BHYOB78_RS12730